Fatty acid beta-oxidation in Dankookia rubra

Class: Lipid metabolism. Proteins placed by automatic annotation (unreviewed entries).

Member: 3-hydroxyacyl-CoA dehydrogenase (EC 1.1.1.35). Genes: E2C06_31475 (A0A4R5Q713), E2C06_06935 (A0A4R5QK42), E2C06_04270 (A0A4R5QKN8)
  a (3S)-3-hydroxyacyl-CoA + NAD(+) = a 3-oxoacyl-CoA + NADH + H(+) [RHEA:22432]
